L-kynurenine degradation in Kutzneria viridogrisea DSM 43870

Class: Amino-acid degradation. Proteins placed by automatic annotation (unreviewed entries).

Sub-pathway: L-alanine and anthranilate from L-kynurenine
Step 1 of 1: kynureninase (EC 3.7.1.3). Genes: kynU (KALB_3352, W5WEY5)
  3-hydroxy-L-kynurenine + H2O = 3-hydroxyanthranilate + L-alanine + H(+) [RHEA:25143]
  L-kynurenine + H2O = anthranilate + L-alanine + H(+) [RHEA:16813]
